# Propanoate metabolism - Candidatus Riesia pediculischaeffi
KEGG pathway rped00640
Organism: Candidatus Riesia pediculischaeffi (Prokaryotes > Bacteria > Enterobacteria > Riesia)
Genes are placed on KEGG's reference pathway by orthology. The organism may not use every step.
Only part of this genome's gene assignments is listed here.
Class: Metabolism > Carbohydrate metabolism

[Reactions]
  Acetyl-CoA => Malonyl-CoA. ATP + Acetyl-CoA + HCO3- <=> ADP + Orthophosphate + Malonyl-CoA (R00742, EC 6.4.1.2). Catalysed by acetyl-CoA carboxylase carboxyl transferase subunit alpha: AOQ87_01110; acetyl-CoA carboxylase biotin carboxyl carrier protein: AOQ87_02560.
